Organism: Bilifractor porci. Proteins placed by automatic annotation (unreviewed entries).

Member: dTDP-4-dehydrorhamnose 3,5-epimerase (EC 5.1.3.13). Genes: rfbC (FYJ60_09080, A0A7X2P915)
  dTDP-4-dehydro-6-deoxy-alpha-D-glucose = dTDP-4-dehydro-beta-L-rhamnose [RHEA:16969]
Other members. Genes: rfbD (FYJ60_09025, A0A7X2P953)

Pathway: dTDP-L-rhamnose biosynthesis (carbohydrate biosynthesis) in Bilifractor porci.
